Gut microbiome atlas model msp_2011: Fructose and mannose metabolism
Organism: unclassified Bacteroidales (metagenomic species pangenome msp_2011)
4 reactions.
The model file names no subsystems; reactions are grouped by the subsystem or pathway that their identifiers have in BiGG, VMH, KEGG or MetaCyc, so a group may be only a fragment of its pathway.

- NADPH + D-Glucose + H+ => NADP + Sorbitol in the cytosol. alpha-D-Glucose:NADP+ 1-oxidoreductase (EC 1.1.1.21), no gene assigned.
- D-mannose-6-phosphate <=> D-Mannose1-phosphate in the cytosol. D-Mannose 6-phosphate 1,6-phosphomutase (EC 5.4.2.8), no gene assigned.
- GTP + D-Mannose1-phosphate <=> PPi + GDP-mannose in the cytosol. GTP:alpha-D-mannose-1-phosphate guanylyltransferase (EC 2.7.7.13), no gene assigned.
- D-fructose-1-phosphate => Glycerone-phosphate + D-Glyceraldehyde in the cytosol. D-Fructose 1-phosphate D-glyceraldehyde-3-phosphate-lyase (EC 4.1.2.13), no gene assigned.